Pathway: Various types of N-glycan biosynthesis - Mesocricetus auratus (golden hamster)
KEGG pathway maua00513
Organism: Mesocricetus auratus (golden hamster) (Eukaryotes > Animals > Mammals > Rodents)
The steps and any description are KEGG's general ones. This genome's genes are matched to them by orthology.
Class: Metabolism > Glycan biosynthesis and metabolism

## Reactions
- (Glc)3 (GlcNAc)2 (Man)9 (PP-Dol)1 + Protein asparagine => Dolichyl diphosphate + (Glc)3 (GlcNAc)2 (Man)9 (Asn)1. Protein asparagine + G00008 <=> Dolichyl diphosphate + G00009 (R05976, EC 2.4.99.18). Catalysed by dolichyl-diphosphooligosaccharide---protein glycosyltransferase subunit 4: Ost4 (101840653); dolichyl-diphosphooligosaccharide---protein glycosyltransferase: Stt3b (101841193), Stt3a (101843648); dolichyl-diphosphooligosaccharide---protein glycosyltransferase subunit 1 (ribophorin I): Rpn1 (101832628); dolichyl-diphosphooligosaccharide---protein glycosyltransferase subunit 2 (ribophorin II): Rpn2 (101835110); dolichyl-diphosphooligosaccharide---protein glycosyltransferase subunit DAD1/OST2: Dad1 (101827723); dolichyl-diphosphooligosaccharide---protein glycosyltransferase subunit DDOST/WBP1: Ddost (101830006); dolichyl-diphosphooligosaccharide---protein glycosyltransferase subunit MAGT1/TUSC3: Magt1 (101829935), Tusc3 (101836781); oligosaccharyltransferase complex subunit OSTC: Ostc (101824109); transmembrane protein 258: 101828252, 101833128, Tmem258 (101843805); dolichyl-diphosphooligosaccharide--protein glycosyltransferase subunit KCP2: Krtcap2 (101836736).
- (GlcNAc)2 (Man)9 (Asn)1 => (GlcNAc)2 (Man)8 (Asn)1. H2O + G00011 <=> D-Mannose + G10694 (R06722, EC 3.2.1.209). Catalysed by endoplasmic reticulum Man9GlcNAc2 1,2-alpha-mannosidase: Man1b1 (101844958).
- (GlcNAc)2 (Man)8 (Asn)1 => (GlcNAc)2 (Man)5 (Asn)1. G10694 + 3 H2O <=> G00012 + 3 D-Mannose (R12479, EC 3.2.1.113). Catalysed by mannosyl-oligosaccharide alpha-1,2-mannosidase: Man1a1 (101823733), Man1c1 (101835088), Man1a2 (101839838).
- (GlcNAc)2 (Man)5 (Asn)1 => (GlcNAc)3 (Man)5 (Asn)1. UDP-N-acetyl-D-glucosamine + G00012 <=> UDP + G00013 (R05983, EC 2.4.1.101). Catalysed by alpha-1,3-mannosyl-glycoprotein beta-1,2-N-acetylglucosaminyltransferase: 121136501, Mgat1 (121141311).
- (GlcNAc)3 (Man)5 (Asn)1 => (GlcNAc)3 (Man)3 (Asn)1. G00013 + 2 H2O <=> G00014 + 2 alpha-D-Mannose (R05984, EC 3.2.1.114). Catalysed by alpha-mannosidase II: Man2a1 (101827164), Man2a2 (101828565).
- (GlcNAc)3 (Man)3 (Asn)1 => (GlcNAc)4 (Man)3 (Asn)1. UDP-N-acetyl-D-glucosamine + G00014 <=> UDP + G00015 (R05985, EC 2.4.1.143). Catalysed by alpha-1,6-mannosyl-glycoprotein beta-1,2-N-acetylglucosaminyltransferase: Mgat2 (101841345).
- (GlcNAc)4 (Man)3 (Asn)1 => Core fucose. GDP-L-fucose + G00015 <=> GDP + Core fucose (R05988, EC 2.4.1.68). Catalysed by glycoprotein 6-alpha-L-fucosyltransferase: Fut8 (101828275).
- Core fucose => (Gal)2 (GlcNAc)4 (LFuc)1 (Man)3 (Asn)1. 2 UDP-D-galactose + Core fucose <=> 2 UDP + G00017 (R05989, EC 2.4.1.38). Catalysed by beta-1,4-galactosyltransferase 1: B4galt1 (101824894); beta-1,4-galactosyltransferase 2: B4galt2 (101834502); beta-1,4-galactosyltransferase 3: B4galt3 (101839798).
- (GlcNAc)3 (Man)3 (Asn)1 => (GlcNAc)3 (LFuc)1 (Man)3 (Asn)1. GDP-L-fucose + G00014 <=> GDP + G10770 (R09319, EC 2.4.1.68). Catalysed by glycoprotein 6-alpha-L-fucosyltransferase: Fut8.
- (Gal)1 (GlcNAc)3 (LFuc)1 (Man)3 (Asn)1 => (Gal)1 (GlcNAc)2 (LFuc)1 (Man)3 (Asn)1. G13057 + H2O <=> N-Acetyl-D-glucosamine + G13058 (R09323, EC 3.2.1.52). Catalysed by hexosaminidase: Hexd (101832014).
- UDP-N-acetyl-D-glucosamine + N-Acetyl-D-glucosaminyldiphosphodolichol <=> UDP + N,N'-Chitobiosyldiphosphodolichol (R05970, EC 2.4.1.141). Catalysed by beta-1,4-N-acetylglucosaminyltransferase: Alg13 (101826994), 101843117.
- GDP-D-mannose + N,N'-Chitobiosyldiphosphodolichol <=> GDP + G00003 (R05972, EC 2.4.1.142). Catalysed by beta-1,4-mannosyltransferase: Alg1 (101844853).
- GDP-D-mannose + G00003 <=> GDP + G00004 (R05973, EC 2.4.1.132). Catalysed by alpha-1,3/alpha-1,6-mannosyltransferase: Alg2 (101839398).
- UDP-N-acetyl-D-glucosamine + G00015 <=> UDP + G00020 (R05987, EC 2.4.1.145). Catalysed by alpha-1,3-mannosylglycoprotein beta-1,4-N-acetylglucosaminyltransferase A/B: Mgat4a (101824538), Mgat4b (101829522), Mgat4d (101835520).
- G00005 + GDP-D-mannose <=> G10526 + GDP (R06127, EC 2.4.1.131). Catalysed by alpha-1,2-mannosyltransferase: Alg11 (101836862).
- G10526 + GDP-D-mannose <=> G00006 + GDP (R06128, EC 2.4.1.131). Catalysed by alpha-1,2-mannosyltransferase: Alg11.
- GDP-D-mannose + G00004 <=> GDP + G00005 (R06238, EC 2.4.1.257). Catalysed by alpha-1,3/alpha-1,6-mannosyltransferase: Alg2.
- Dolichyl phosphate D-mannose + G00006 <=> Dolichyl phosphate + G10595 (R06258, EC 2.4.1.258). Catalysed by alpha-1,3-mannosyltransferase: Alg3 (101831843).
- Dolichyl phosphate D-mannose + G10596 <=> Dolichyl phosphate + G10597 (R06260, EC 2.4.1.260). Catalysed by alpha-1,6-mannosyltransferase: Alg12 (101830842).
- Dolichyl phosphate D-mannose + G10597 <=> Dolichyl phosphate + G00007 (R06261, EC 2.4.1.261). Catalysed by alpha-1,2-mannosyltransferase: Alg9 (101829066).

## Interactions and regulation (reference wiring, genes placed by orthology)
- Man1b1 is linked to Man1a1/Man1c1/Man1a2 (relation type not given).
- Man1a1/Man1c1/Man1a2 is linked to Mgat1/121136501 [MGAT1] (relation type not given).
- Mgat1/121136501 [MGAT1] is linked to Man2a1/Man2a2 (relation type not given).
- Man2a1/Man2a2 is linked to Mgat2 (relation type not given).

## Other genes on the map
- St3gal3 (101829645): CMP-N-acetylneuraminate-beta-1,4-galactoside alpha-2,3-sialyltransferase isoform X1 [K00781; EC 2.4.3.6]
- B4galnt3 (101831193): beta-1,4-N-acetylgalactosaminyltransferase 3 [K09656; EC 2.4.1.244]
- B4galnt4 (101836962): N-acetyl-beta-glucosaminyl-glycoprotein 4-beta-N-acetylgalactosaminyltransferase 1 isoform X1 [K09657; EC 2.4.1.244]
- Chst8 (101829465): carbohydrate 4-sulfotransferase 8 [K09672; EC 2.8.2.-]
- Chst9 (101833209): carbohydrate 4-sulfotransferase 9 [K09673; EC 2.8.2.-]
- Hexa (101834712): beta-hexosaminidase subunit alpha isoform X2 [K12373; EC 3.2.1.52]
- Hexb (101842400): beta-hexosaminidase subunit beta [K12373; EC 3.2.1.52]
- Mgat4c (101839717): alpha-1,3-mannosyl-glycoprotein 4-beta-N-acetylglucosaminyltransferase C [K13748; EC 2.4.1.201, 2.4.1.145]

## Modules complete in this genome
- N-glycosylation by oligosaccharyltransferase (M00072)
